L-threonine biosynthesis in Rhodococcus pyridinivorans

Class: Amino-acid biosynthesis. Proteins placed by automatic annotation (unreviewed entries).

Sub-pathway: L-threonine from L-aspartate
Step 1 of 5: aspartate kinase (EC 2.7.2.4). Genes: INP59_01800 (A0A495NHC2)
  L-aspartate + ATP = 4-phospho-L-aspartate + ADP [RHEA:23776]
Step 2 of 5: aspartate-semialdehyde dehydrogenase (EC 1.2.1.11). Genes: asd (INP59_01805, A0A7T7RNX7)
  L-aspartate 4-semialdehyde + phosphate + NADP(+) = 4-phospho-L-aspartate + NADPH + H(+) [RHEA:24284]
Step 3 of 5: homoserine dehydrogenase (EC 1.1.1.3). Genes: INP59_08065 (A0A7T7LLM6)
  L-homoserine + NAD(+) = L-aspartate 4-semialdehyde + NADH + H(+) [RHEA:15757]
  L-homoserine + NADP(+) = L-aspartate 4-semialdehyde + NADPH + H(+) [RHEA:15761]
Step 4 of 5: homoserine kinase (EC 2.7.1.39). Genes: thrB (INP59_08075, A0A7M2XR20)
  L-homoserine + ATP = O-phospho-L-homoserine + ADP + H(+) [RHEA:13985]
Step 5 of 5: threonine synthase (EC 4.2.3.1). Genes: INP59_08070 (A0A7T7RPT0)
  O-phospho-L-homoserine + H2O = L-threonine + phosphate [RHEA:10840]
